EMBL GEMs Arachidicoccus rhizosphaerae Vu 144: PHAs Metabolism
Organism: Arachidicoccus rhizosphaerae Vu 144
10 reactions and 1 gene.
The model file names no subsystems; reactions are grouped by the subsystem or pathway that their identifiers have in BiGG, VMH, KEGG or MetaCyc, so a group may be only a fragment of its pathway.

reaction | equation | compartment | EC | gene rule | PMID
3HAACOAT100: 3 Hydroxyacyl ACPCoA Transacylase | (R)-3-Hydroxydecanoyl-[acyl-carrier protein] + Coenzyme A <=> Acyl carrier protein + (R)-Hydroxydecanoyl-CoA | cytosol | - | - | -
3HAACOAT120: 3 Hydroxyacyl ACPCoA Transacylase | (R)-3-Hydroxydodecanoyl-[acyl-carrier protein] + Coenzyme A <=> Acyl carrier protein + (R)-3-Hydroxydodecanoyl-CoA | cytosol | - | - | -
3HAACOAT140: 3 Hydroxyacyl ACPCoA Transacylase | (R)-3-Hydroxytetradecanoyl-[acyl-carrier protein] + Coenzyme A <=> Acyl carrier protein + (R)-3-hydroxytetradecanoyl-coa | cytosol | - | - | -
3HAACOAT60: 3 Hydroxyacyl ACPCoA Transacylase | (R)-3-Hydroxyhexanoyl-[acyl-carrier protein] + Coenzyme A <=> Acyl carrier protein + (R)-Hydroxyhexanoyl-CoA | cytosol | - | - | -
3HAACOAT80: 3 Hydroxyacyl ACPCoA Transacylase | (R)-3-Hydroxyoctanoyl-[acyl-carrier protein] + Coenzyme A <=> Acyl carrier protein + (R)-Hydroxyoctanoyl-CoA | cytosol | - | - | -
RHACOAR80: 3R  3 Hydroxyacyl CoANADP oxidoreductase | 3-Oxooctanoyl-CoA + H+ + Nicotinamide adenine dinucleotide phosphate - reduced <=> Nicotinamide adenine dinucleotide phosphate + (R)-Hydroxyoctanoyl-CoA | cytosol | 1.1.1.36 | WP_091397945.1 | -
RHACOAR60: 3R  3 Hydroxyacyl CoANADP oxidoreductase | 3-Oxohexanoyl-CoA + H+ + Nicotinamide adenine dinucleotide phosphate - reduced <=> Nicotinamide adenine dinucleotide phosphate + (R)-Hydroxyhexanoyl-CoA | cytosol | 1.1.1.36 | WP_091397945.1 | -
RHACOAR140: 3R  3 Hydroxyacyl CoANADP oxidoreductase | 3-Oxotetradecanoyl-CoA + H+ + Nicotinamide adenine dinucleotide phosphate - reduced <=> Nicotinamide adenine dinucleotide phosphate + (R)-3-hydroxytetradecanoyl-coa | cytosol | 1.1.1.36 | WP_091397945.1 | -
RHACOAR120: R  Hydroxyacyl CoANADP oxidoreductase | 3-Oxododecanoyl-CoA + H+ + Nicotinamide adenine dinucleotide phosphate - reduced <=> Nicotinamide adenine dinucleotide phosphate + (R)-3-Hydroxydodecanoyl-CoA | cytosol | - | WP_091397945.1 | -
RHACOAR100: 3R  3 Hydroxyacyl CoANADP oxidoreductase | 3-Oxodecanoyl-CoA + H+ + Nicotinamide adenine dinucleotide phosphate - reduced <=> Nicotinamide adenine dinucleotide phosphate + (R)-Hydroxydecanoyl-CoA | cytosol | 1.1.1.36 | WP_091397945.1 | -